Organism: Lonicera japonica
Source: MapMan bin assignment (PLAZA 5.0)

Genes assigned to this bin (1):
- Lj7C501G3

MapMan bin: Protein homeostasis > autophagy > nucleation complexes > regulatory component VPS30/ATG6
Identifier: 19.3.2.2
Parent bin: Protein homeostasis > autophagy > nucleation complexes
